Protein lipoylation via endogenous pathway in Methylomagnum ishizawai

Class: Protein modification. Proteins placed by automatic annotation (unreviewed entries).

Sub-pathway: protein N(6)-(lipoyl)lysine from octanoyl-[acyl-carrier-protein]
Step 1 of 2: lipoyl(octanoyl) transferase (EC 2.3.1.181). Genes: lipB (SAMN02949497_4548, A0A1Y6D2F4)
  octanoyl-[ACP] + L-lysyl-[protein] = N(6)-octanoyl-L-lysyl-[protein] + holo-[ACP] + H(+) [RHEA:17665]
Step 2 of 2: lipoyl synthase (EC 2.8.1.8). Genes: lipA (SAMN02949497_4550, A0A1Y6D3F2)
  [[Fe-S] cluster scaffold protein carrying a second [4Fe-4S](2+) cluster] + N(6)-octanoyl-L-lysyl-[protein] + 2 oxidized [2Fe-2S]-[ferredoxin] + 2 S-adenosyl-L-methionine + 4 H(+) = [[Fe-S] cluster scaffold protein] + N(6)-[(R)-dihydrolipoyl]-L-lysyl-[protein] + 4 Fe(3+) + 2 hydrogen sulfide + 2 5'-deoxyadenosine + 2 L-methionine + 2 reduced [2Fe-2S]-[ferredoxin] [RHEA:16585]
